MapMan bin: Protein biosynthesis > ribosome biogenesis > rRNA biosynthesis > post-transcriptional rRNA modification > pseudouridylation
Species: Setaria viridis
Database: MapMan bin assignment (PLAZA 5.0)
Identifier: 17.1.1.2.2
Parent bin: Protein biosynthesis > ribosome biogenesis > rRNA biosynthesis > post-transcriptional rRNA modification
Child terms with annotated genes: Protein biosynthesis > ribosome biogenesis > rRNA biosynthesis > post-transcriptional rRNA modification > pseudouridylation > H/ACA small nucleolar ribonucleoprotein (snoRNP) rRNA pseudouridylation complex (6); Protein biosynthesis > ribosome biogenesis > rRNA biosynthesis > post-transcriptional rRNA modification > pseudouridylation > rRNA pseudouridine synthase (RsuA) (1)

Protein biosynthesis > ribosome biogenesis > rRNA biosynthesis > post-transcriptional rRNA modification > pseudouridylation > H/ACA small nucleolar ribonucleoprotein (snoRNP) rRNA pseudouridylation complex (6):
LOC117834085, LOC117845830, LOC117848204, LOC117856075, LOC140221273, LOC140222938

Protein biosynthesis > ribosome biogenesis > rRNA biosynthesis > post-transcriptional rRNA modification > pseudouridylation > rRNA pseudouridine synthase (RsuA) (1):
- LOC117837372 (putative ribosomal large subunit pseudouridine synthase SVR1, chloroplastic)
